Pathway: Carbon fixation pathways in prokaryotes - Flavobacterium pallidum
KEGG pathway fpal00720
Organism: Flavobacterium pallidum (Prokaryotes > Bacteria > Bacteroidota > Flavobacterium)
The steps and any description are KEGG's general ones. This genome's genes are matched to them by orthology.
Class: Metabolism > Energy metabolism

Carbon fixation is an important pathway for autotrophs living in various environments. Plants and cyanobacteria fix CO2 as organic compounds using solar energy mainly by the reductive pentose phosphate cycle (also called Calvin cycle, Calvin-Benson cycle, or Calvin-Benson-Bassham cycle). There are, at least, five additional carbon fixation pathways known to exist in autotrophic bacteria and archaea, which differ in reducing compounds, energy source, and oxygen sensitivity of enzymes. (i) The reductive citric acid cycle (Arnon-Buchanan cycle) is found in microaerophiles and anaerobes, such as green sulfur bacteria. In one complete turn of this cycle, four molecules of CO2 are fixed by the enzymes that are sensitive to oxygen, resulting in the production of one molecule of oxaloacetate, which is itself an intermediate of the cycle. (ii) The reductive acetyl-CoA pathway (Wood-Ljungdahl pathway) is found in strictly anaerobic bacteria and archaea (Proteobacteria, Planctomycetes, Spirochaetes, and Euryarchaeota), some of which are methane-forming. A bifunctional enzyme, carbon monoxide dehydrogenase/acetyl-CoA synthase, catalyzes the reactions from CO2 to CO and from CO2 to a methyl group, and then to generate acetyl-CoA. (iii) The 3-hydroxypropionate bicycle is found in some green non-sulphur bacteria of the family Chloroflexaceae. In one complete turn of this bicycle, three molecules of bicarbonate are converted into one molecule of pyruvate. In addition, this bicycle provides the secondary benefit of useful intermediates for biosynthesis: acetyl-CoA, glyoxylate, and succinyl-CoA. (iv) The hydroxypropionate-hydroxybutyrate cycle is found in aerobic Crenarchaeota, Acidianus, Metallosphaera, and Sulfolobales. Some of the intermediates and the carboxylation reactions are the same as in the 3-hydroxypropionate bicycle. One complete turn of this cycle generates two molecules of acetyl-CoA, one of which is reutilized in the the cycle and the other is removed for cell material biosynthesis. (v) The dicarboxylate-hydroxybutyrate cycle was named after its intermediates: succinate (a kind of dicarboxylate) and hydroxybutyrate. This cycle has been found only in Ignicoccus hospitals, a strictly anaerobic hyperthermophilic archaea. Recent genome study suggests that this cycle may exist in Desulfurococcales (to which Ignicoccus belongs) and Thermoproteales (a taxon close to the origin of archaea). The first half of the cycle, from acetyl-CoA to succinate-CoA, corresponds to the reductive citric acid cycle and the latter half of the cycle, from succinate-CoA to two molecules of acetyl-CoA, corresponds to the hydroxypropionate-hydroxybutyrate cycle.

Reductive citrate cycle (Arnon-Buchanan cycle) (module M00173, partly present):
1) Acetyl-CoA => Pyruvate. Reaction R01196 or R10866. No gene is listed for this step.
2) Pyruvate => Phosphoenolpyruvate. Reaction R00199 or R00206. No gene is listed for this step.
3) Phosphoenolpyruvate => Oxaloacetate. Orthophosphate + Oxaloacetate <=> H2O + Phosphoenolpyruvate + CO2 (R00345, EC 4.1.1.31). Catalysed by phosphoenolpyruvate carboxylase: HYN49_13880.
4) Oxaloacetate => (S)-Malate. (S)-Malate + NAD+ <=> Oxaloacetate + NADH + H+ (R00342, EC 1.1.1.37). Catalysed by malate dehydrogenase: HYN49_14425.
5) (S)-Malate <=> Fumarate. (S)-Malate <=> Fumarate + H2O (R01082, EC 4.2.1.2). Catalysed by fumarate hydratase, class II: fumC (HYN49_11575).
6) Fumarate <=> Succinate. Quinone + Succinate <=> Hydroquinone + Fumarate (R02164, EC 1.3.5.1). Catalysed by succinate dehydrogenase flavoprotein subunit: HYN49_04265; succinate dehydrogenase iron-sulfur subunit: HYN49_04260; succinate dehydrogenase cytochrome b subunit: HYN49_04270.
7) Succinate => Succinyl-CoA. ATP + Succinate + CoA <=> ADP + Orthophosphate + Succinyl-CoA (R00405, EC 6.2.1.5). Catalysed by succinyl-CoA synthetase alpha subunit: HYN49_11780; succinyl-CoA synthetase beta subunit: HYN49_09620.
8) Succinyl-CoA => 2-Oxoglutarate. Reaction R01197. No gene is listed for this step.
9) 2-Oxoglutarate => Isocitrate. Isocitrate + NADP+ <=> 2-Oxoglutarate + CO2 + NADPH + H+ (R00267, EC 1.1.1.42). Catalysed by isocitrate dehydrogenase: HYN49_09680.
10) Isocitrate => cis-Aconitate. Isocitrate <=> cis-Aconitate + H2O (R01900, EC 4.2.1.3). Catalysed by aconitate hydratase: HYN49_00090.
11) cis-Aconitate => Citrate. Citrate <=> cis-Aconitate + H2O (R01325, EC 4.2.1.3). Catalysed by aconitate hydratase: HYN49_00090.
12) Citrate => (3S)-Citryl-CoA. Reaction R01322. No gene is listed for this step.
13) (3S)-Citryl-CoA => Oxaloacetate + Acetyl-CoA. Reaction R00354. No gene is listed for this step.

Further reactions:
* Acetyl-CoA => Malonyl-CoA. ATP + Acetyl-CoA + HCO3- <=> ADP + Orthophosphate + Malonyl-CoA (R00742, EC 6.4.1.2). Catalysed by acetyl-CoA carboxylase, biotin carboxylase subunit: accC (HYN49_04090); acetyl-CoA carboxylase carboxyl transferase subunit alpha: HYN49_08575; acetyl-CoA carboxylase carboxyl transferase subunit beta: accD (HYN49_06065); acetyl-CoA carboxylase biotin carboxyl carrier protein: accB (HYN49_04085).
* (S)-Methylmalonyl-CoA => (R)-Methylmalonyl-CoA. (R)-Methylmalonyl-CoA <=> (S)-Methylmalonyl-CoA (R02765, EC 5.1.99.1). Catalysed by methylmalonyl-CoA/ethylmalonyl-CoA epimerase: mce (HYN49_04005).
* (R)-Methylmalonyl-CoA <=> Succinyl-CoA (R00833, EC 5.4.99.2). Catalysed by methylmalonyl-CoA mutase: HYN49_08070, HYN49_08080.
* Acetoacetyl-CoA => Acetyl-CoA. 2 Acetyl-CoA <=> CoA + Acetoacetyl-CoA (R00238, EC 2.3.1.9). Catalysed by acetyl-CoA C-acetyltransferase: HYN49_11125, HYN49_10665.
* 10-Formyltetrahydrofolate => 5,10-Methenyltetrahydrofolate. 5,10-Methenyltetrahydrofolate + H2O <=> 10-Formyltetrahydrofolate + H+ (R01655, EC 3.5.4.9). Catalysed by methylenetetrahydrofolate dehydrogenase (NADP+) / methenyltetrahydrofolate cyclohydrolase: HYN49_07445.
* 5,10-Methenyltetrahydrofolate => 5,10-Methylenetetrahydrofolate. 5,10-Methylenetetrahydrofolate + NADP+ <=> 5,10-Methenyltetrahydrofolate + NADPH (R01220, EC 1.5.1.5). Catalysed by methylenetetrahydrofolate dehydrogenase (NADP+) / methenyltetrahydrofolate cyclohydrolase: HYN49_07445.
* 5,10-Methylenetetrahydrofolate => 5-Methyltetrahydrofolate. 5-Methyltetrahydrofolate + NAD+ <=> 5,10-Methylenetetrahydrofolate + NADH + H+ (R07168, EC 1.5.1.54). Catalysed by methylenetetrahydrofolate reductase (NADH): metF (HYN49_06125).
* Acetate => Acetyl-CoA. ATP + Acetate + CoA <=> AMP + Diphosphate + Acetyl-CoA (R00235, EC 6.2.1.1). Catalysed by acetyl-CoA synthetase: acs (HYN49_11435).
